Organism: Homo sapiens

Predicted complexes listed under this subunit:
- COL9A1, MAG, [this subunit] [CFinder, Compleat]

Subunit: COL9A2